L-histidine degradation into L-glutamate in Thermosediminibacter litoriperuensis

Class: Amino-acid degradation. Proteins placed by automatic annotation (unreviewed entries).

Sub-pathway: N-formimidoyl-L-glutamate from L-histidine
Step 1 of 3: histidine ammonia-lyase (EC 4.3.1.3). Genes: hutH (LZ11_00327, A0A5S5AXQ3)
  L-histidine = trans-urocanate + NH4(+) [RHEA:21232]
Step 2 of 3: urocanate hydratase (EC 4.2.1.49). Genes: LZ11_01891 (A0A5S5AKB2), hutU (LZ11_00325, A0A5S5AX91)
  4-imidazolone-5-propanoate = trans-urocanate + H2O [RHEA:13101]
Step 3 of 3: imidazolonepropionase (EC 3.5.2.7). Genes: hutI (LZ11_00323, A0A5S5AX89)
  4-imidazolone-5-propanoate + H2O = N-formimidoyl-L-glutamate [RHEA:23660]

Not placed at a step:
Other members. Genes: LZ11_01697 (A0A5S5AMM8), LZ11_00324 (A0A5S5AYQ8)
